Base excision repair - Desulfobaculum bizertense
KEGG pathway pbiz03410
Organism: Desulfobaculum bizertense (Prokaryotes > Bacteria > Thermodesulfobacteriota > Desulfobaculum)
The steps and any description are KEGG's general ones. This genome's genes are matched to them by orthology.
Class: Genetic Information Processing > Replication and repair

Genes
* nth (LWC08_14920): endonuclease III [K10773; EC 3.2.2.-, 4.2.99.18]
* nth (LWC08_00025): endonuclease III [K10773; EC 3.2.2.-, 4.2.99.18]
* ung (LWC08_05025): uracil-DNA glycosylase [K03648; EC 3.2.2.27]
* mutY (LWC08_08025): A/G-specific adenine glycosylase [K03575; EC 3.2.2.31]
* mutM (LWC08_14615): bifunctional DNA-formamidopyrimidine glycosylase/DNA-(apurinic or apyrimidinic site) lyase [K10563; EC 3.2.2.23, 4.2.99.18]
* LWC08_07260: exodeoxyribonuclease III [K01142; EC 3.1.11.2]
* recJ (LWC08_07725): single-stranded-DNA-specific exonuclease RecJ [K07462; EC 3.1.-.-]
* ligA (LWC08_03210): NAD-dependent DNA ligase LigA [K01972; EC 6.5.1.2]
